Cysteine and methionine metabolism in Delftia sp. (strain Cs1-4)
Subsystem of Path2Models BMID000000141343, a genome-scale metabolic model of Delftia sp. (strain Cs1-4). It holds 40 reactions and 63 genes.
The model assigns no subsystems; reactions are grouped by the KEGG pathway of their KEGG reaction, so a group may be only a fragment of its pathway. Arrows are two-way because the pipeline did not curate directions.

reaction | equation | compartment | EC | gene rule | PMID
MNXR861_i: ATP:L-aspartate 4-phosphotransferase | ATP + L-aspartate(1-) <=> 4-phosphonato-L-aspartic acid(2-) + ADP | intracellular | 2.7.2.4 | DelCs14_4149 or MetaCyc_GH2F_4224_MONOMER | -
MNXR832_i: L-Aspartate-4-semialdehyde:NADP+ oxidoreductase (phosphorylating) | H(+) + 4-phosphonato-L-aspartic acid(2-) + NADPH <=> L-aspartate 4-semialdehyde + NADP(+) + phosphate | intracellular | 1.2.1.11 | DelCs14_1376 or MetaCyc_GH2F_1400_MONOMER | -
MNXR3044_i: L-Homoserine:NAD+ oxidoreductase | H(+) + NADH(2-) + L-aspartate 4-semialdehyde <=> L-homoserine zwitterion + NAD(+) | intracellular | 1.1.1.3 | DelCs14_1396 | -
MNXR3045_i: L-homoserine:NADP+ oxidoreductase | H(+) + L-aspartate 4-semialdehyde + NADPH <=> L-homoserine zwitterion + NADP(+) | intracellular | 1.1.1.3 | DelCs14_1396 or MetaCyc_GH2F_4011_MONOMER or MetaCyc_GH2F_1420_MONOMER | -
MNXR3046_i: Acetyl-CoA:L-homoserine O-acetyltransferase | CoA + O-acetyl-L-homoserine zwitterion <=> acetyl-CoA(4-) + L-homoserine zwitterion | intracellular | 2.3.1.31 | DelCs14_5921 or MetaCyc_GH2F_6015_MONOMER | -
MNXR4808_i: acetyl-CoA:L-serine O-acetyltransferase | CoA + O-acetyl-L-serine zwitterion <=> acetyl-CoA(4-) + L-serine | intracellular | 2.3.1.30 | DelCs14_0811 or DelCs14_4341 or MetaCyc_GH2F_828_MONOMER or MetaCyc_GH2F_4415_MONOMER | -
MNXR55735_i: Methylthioadenosine methylthioribohydrolase | adenine + 5-S-methyl-5-thio-alpha-D-ribofuranose <=> 5'-S-methyl-5'-thioadenosine + H2O | intracellular | 3.2.2.16, 3.2.2.9 | DelCs14_5571 | -
MNXR4892_i: S-adenosylmethioninamine:putrescine 3-aminopropyltransferase | H(+) + spermidine(3+) + 5'-S-methyl-5'-thioadenosine <=> putrescine + S-adenosylmethioninaminium | intracellular | 2.5.1.16 | DelCs14_2069 or DelCs14_5794 or MetaCyc_GH2F_5877_MONOMER or MetaCyc_GH2F_2101_MONOMER | -
MNXR4895_i: S-adenosylmethioninamine:spermidine 3-aminopropyltransferase | H(+) + 5'-S-methyl-5'-thioadenosine + spermine(4+) <=> spermidine(3+) + S-adenosylmethioninaminium | intracellular | 2.5.1.16, 2.5.1.22 | DelCs14_2069 or DelCs14_5794 or MetaCyc_GH2F_5877_MONOMER | -
MNXR484_i: S-adenosyl-L-methionine carboxy-lyase [(5-deoxy-5-adenosyl)(3-aminopropyl)methylsulfonium-forming] | H(+) + S-adenosyl-L-methionine <=> CO(2) + S-adenosylmethioninaminium | intracellular | 4.1.1.50 | MetaCyc_GH2F_5877_MONOMER | -
MNXR1361_i: L-cystathionine L-homocysteine-lyase (deaminating; pyruvate-forming) | H2O + L-cystathionine dizwitterion <=> homocysteine zwitterion + NH4(+) + pyruvate | intracellular | 4.4.1.8 | DelCs14_0281 or DelCs14_0825 or DelCs14_2763 or MetaCyc_GH2F_281_MONOMER or MetaCyc_GH2F_842_MONOMER or MetaCyc_GH2F_2811_MONOMER | -
MNXR32404_i: O4-succinyl-L-homoserine:hydrogen sulfide S-(3-amino-3-carboxypropyl)transferase | O-succinyl-L-homoserinate(1-) + hydrogen sulfide <=> homocysteine zwitterion + succinate(2-) | intracellular | 2.5.1.-, 2.5.1.48, 4.2.99.9 | DelCs14_2086 or MetaCyc_GH2F_2118_MONOMER | -
MNXR3495_i: 5-Methyltetrahydrofolate:L-homocysteine S-methyltransferase | L-methionine zwitterion + (6S)-5,6,7,8-tetrahydrofolate <=> homocysteine zwitterion + 5-methyltetrahydrofolate(2-) | intracellular | 2.1.1.13, 2.1.1.14 | DelCs14_0171 or DelCs14_0233 or DelCs14_4105 or MetaCyc_GH2F_171_MONOMER or MetaCyc_GH2F_233_MONOMER | -
MNXR7613_i: 5-Methyltetrahydropteroyltri-L-glutamate:L-homocysteine S-methyltransferase | homocysteine zwitterion + 5-methyltetrahydropteroyltri-L-glutamate(4-) <=> tetrahydropteroyltri-L-glutamate(4-) + L-methionine zwitterion | intracellular | 2.1.1.14 | DelCs14_4105 or DelCs14_0171 or DelCs14_0233 or MetaCyc_GH2F_4173_MONOMER | -
MNXR32571_i: R07396 | 4-methylthio-2-oxobutanoate + L-glutamate <=> 2-oxoglutarate + L-methionine zwitterion | intracellular | 2.6.1.2, 2.6.1.42, 2.6.1.5, 2.6.1.57, 2.6.1.6, 2.6.1.73 | DelCs14_2797 or DelCs14_4516 | -
MNXR31786_i: L-cysteate:2-oxoglutarate aminotransferase | 2-oxoglutarate + L-cysteate(1-) <=> 3-sulfonatopyruvate(2-) + L-glutamate | intracellular | 2.6.1.1 | DelCs14_0830 or MetaCyc_GH2F_847_MONOMER or MetaCyc_GH2F_1419_MONOMER or MetaCyc_GH2F_2845_MONOMER or MetaCyc_GH2F_4272_MONOMER or MetaCyc_GH2F_4591_MONOMER | -
MNXR54915_i: 3-sulfino-L-alanine:2-oxoglutarate aminotransferase | 2-oxoglutarate + 3-sulfino-L-alanine <=> 3-sulfinyl-pyruvate + L-glutamate | intracellular | 2.6.1.-, 2.6.1.1 | DelCs14_0830 | -
MNXR30967_i: L-Cysteine:2-oxoglutarate aminotransferase | 2-oxoglutarate + L-cysteine zwitterion <=> 3-mercaptopyruvate + L-glutamate | intracellular | 2.6.1.1, 2.6.1.3 | DelCs14_0830 | -
MNXR5885_i: 3-Mercaptopyruvate:cyanide sulfurtransferase | pyruvate + trioxidosulfanidosulfate(1-) <=> 3-mercaptopyruvate + HSO(3)(-) | intracellular | 2.8.1.2 | DelCs14_1464 or DelCs14_4092 or DelCs14_4451 | -
MNXR1357_i: L-cysteine:2-oxoglutarate aminotransferase | 2-oxoglutarate + L-cysteine zwitterion <=> 3-mercaptopyruvate + glutamate(1-) | intracellular | 2.6.1.1 | DelCs14_0830 | -
MNXR14935_i: O-acetyl-L-homoserine acetate-lyase (L-homocysteine forming) | H(+) + thioredoxin + trioxidosulfanidosulfate(1-) + O-acetyl-L-homoserine zwitterion <=> homocysteine zwitterion + thioredoxin disulfide + acetate + HSO(3)(-) | intracellular | 2.5.1.49 | DelCs14_1891 or DelCs14_2022 | -
MNXR30965_i: O3-acetyl-L-serine:hydrogen-sulfide 2-amino-2-carboxyethyltransferase | acetate + L-cysteine zwitterion <=> O-acetyl-L-serine zwitterion + hydrogen sulfide | intracellular | 2.5.1.47, 2.5.1.49, 2.5.1.65, 4.2.99.8 | DelCs14_1459 or DelCs14_4476 or DelCs14_5089 or MetaCyc_GH2F_1005_MONOMER or MetaCyc_GH2F_1484_MONOMER or MetaCyc_GH2F_1915_MONOMER or MetaCyc_GH2F_2054_MONOMER or MetaCyc_GH2F_4550_MONOMER or MetaCyc_GH2F_5171_MONOMER | -
MNXR1354_i: O3-Acetyl-L-serine acetate-lyase (adding hydrogen sulfide) | H(+) + S-sulfo-L-cysteine + acetate <=> trioxidosulfanidosulfate(1-) + O-acetyl-L-serine zwitterion | intracellular | 2.5.1.47, 2.5.1.48 | DelCs14_4476 or MetaCyc_GH2F_1005_MONOMER or MetaCyc_GH2F_1484_MONOMER or MetaCyc_GH2F_1915_MONOMER or MetaCyc_GH2F_2054_MONOMER or MetaCyc_GH2F_4550_MONOMER or MetaCyc_GH2F_5171_MONOMER | -
MNXR32753_i: L-Cysteine hydrogen-sulfide-lyase (deaminating; pyruvate-forming) | H2O + L-cysteine zwitterion <=> H(+) + NH4(+) + pyruvate + hydrogen sulfide | intracellular | 4.1.99.1, 4.4.1.1, 4.4.1.8 | DelCs14_0281 or DelCs14_0825 or DelCs14_2763 | -
MNXR30666_i: O-acetyl-L-homoserine:hydrogen sulfide S-(3-amino-3-carboxypropyl)transferase | O-acetyl-L-homoserine zwitterion + hydrogen sulfide <=> homocysteine zwitterion + acetate | intracellular | 2.5.1.49, 4.2.99.10, 4.2.99.8 | DelCs14_1891 or DelCs14_2022 or MetaCyc_GH2F_2054_MONOMER | -
MNXR578_i: S-Adenosyl-L-homocysteine hydrolase | S-adenosyl-L-homocysteine + H2O <=> homocysteine zwitterion + adenosine | intracellular | 3.3.1.1 | DelCs14_0677 or MetaCyc_GH2F_694_MONOMER | -
MNXR2929_i: S-Adenosyl-L-methionine:L-homocysteine S-methyltransferase | H(+) + S-adenosyl-L-homocysteine + L-methionine zwitterion <=> homocysteine zwitterion + S-adenosyl-L-methionine | intracellular | 2.1.1.-, 2.1.1.10 | DelCs14_0171 or DelCs14_0233 or DelCs14_4105 | -
MNXR3487_i: ATP:L-methionine S-adenosyltransferase | H2O + ATP + L-methionine zwitterion <=> diphosphate(3-) + S-adenosyl-L-methionine + phosphate | intracellular | 2.5.1.6 | DelCs14_1010 or MetaCyc_GH2F_1027_MONOMER | -
MNXR949_i: Trimethylaminoacetate:L-homosysteine S-methyltransferase | homocysteine zwitterion + betaine <=> N,N-dimethylglycine zwitterion + L-methionine zwitterion | intracellular | 2.1.1.5 | DelCs14_0171 or DelCs14_0233 or DelCs14_4105 | -
MNXR10201_i: L-Methionine:oxygen oxidoreductase (deaminating) | H2O + dioxygen + L-methionine zwitterion <=> NH4(+) + hydrogen peroxide + 4-methylthio-2-oxobutanoate | intracellular | 1.4.3.2 | DelCs14_2797 or DelCs14_4516 | -
MNXR57228_i: 1,2-dihydroxy-5-(methylthio)pent-1-en-3-one:oxygen oxidoreductase (formate-forming) | H(+) + 4-methylthio-2-oxobutanoate + formate <=> dioxygen + 1,2-dihydroxy-3-keto-5-methylthiopentene | intracellular | 1.13.11.54 | DelCs14_3541 or MetaCyc_GH2F_3595_MONOMER | -
MNXR60401_i: 1,2-dihydroxy-5-(methylthio)pent-1-en-3-one:oxygen oxidoreductase (formate- and CO-forming) | H(+) + dioxygen + 1,2-dihydroxy-3-keto-5-methylthiopentene <=> H(+) + 3-(methylthio)propionate + carbon monoxide(1+) + formate | intracellular | 1.13.11.53 | DelCs14_3541 | -
MNXR57244_i: 2-hydroxy-5-(methylthio)-3-oxopent-1-enyl phosphate phosphohydrolase | H2O + 5-(methylsulfanyl)-2,3-dioxopentyl phosphate(2-) <=> H(+) + 1,2-dihydroxy-3-keto-5-methylthiopentene + phosphate | intracellular | 3.1.3.77, 3.1.3.87 | MetaCyc_GH2F_131_MONOMER | -
MNXR1351_i: L-Cystine L-Cysteine-lyase (deaminating) | H2O + L-cystine zwitterion <=> NH4(+) + pyruvate + 3-disulfanyl-L-alanine zwitterion | intracellular | 4.4.1.1, 4.4.1.8 | DelCs14_0281 or DelCs14_0825 or DelCs14_2763 | -
MNXR4623_i: S-(5-deoxy-D-ribos-5-yl)-L-homocysteine homocysteine-lyase [(4S)-4,5-dihydroxypentan-2,3-dione-forming] | homocysteine zwitterion + (S)-4,5-dihydroxypentane-2,3-dione <=> S-(5-deoxy-D-ribos-5-yl)-L-homocysteine zwitterion | intracellular | 4.4.1.21 | - | -
MNXR579_i: S-Adenosyl-L-homocysteine homocysteinylribohydrolase | adenine + S-(5-deoxy-D-ribos-5-yl)-L-homocysteine zwitterion <=> S-adenosyl-L-homocysteine + H2O | intracellular | 3.2.2.9 | DelCs14_5571 or MetaCyc_GH2F_5654_MONOMER | -
MNXR4843_i: O-Succinyl-L-homoserine succinate-lyase (adding cysteine) | H(+) + succinate(2-) + L-cystathionine dizwitterion <=> L-cysteine zwitterion + O-succinyl-L-homoserinate(1-) | intracellular | 2.5.1.48, 4.2.99.9 | MetaCyc_GH2F_842_MONOMER | -
MNXR1355_i: 3-Sulfino-L-alanine 4-carboxy-lyase | H(+) + 3-sulfino-L-alanine <=> L-alanine zwitterion + sulfur dioxide | intracellular | 4.1.1.12 | DelCs14_2898 | -
MNXR3469_i: S-methyl-5-thio-D-ribulose-1-phosphate hydro-lyase | H2O + 5-(methylsulfanyl)-2,3-dioxopentyl phosphate(2-) <=> S-methyl-5-thio-D-ribulose 1-phosphate(2-) | intracellular | 4.2.1.109 | MetaCyc_GH2F_131_MONOMER | -
MNXR3650_i: 5-Methylthio-5-deoxy-D-ribose-1-phosphate ketol-isomerase | S-methyl-5-thio-alpha-D-ribose 1-phosphate(2-) <=> S-methyl-5-thio-D-ribulose 1-phosphate(2-) | intracellular | 5.3.1.23 | - | -

Genes: DelCs14_4149, MetaCyc_GH2F_4224_MONOMER, DelCs14_1376, MetaCyc_GH2F_1400_MONOMER, DelCs14_1396, MetaCyc_GH2F_4011_MONOMER, MetaCyc_GH2F_1420_MONOMER, DelCs14_2086, MetaCyc_GH2F_2118_MONOMER, DelCs14_2797, DelCs14_4516, DelCs14_3541, MetaCyc_GH2F_3595_MONOMER, DelCs14_5571, DelCs14_2069, DelCs14_5794, MetaCyc_GH2F_5877_MONOMER, MetaCyc_GH2F_2101_MONOMER, DelCs14_0171, DelCs14_0233, DelCs14_4105, MetaCyc_GH2F_171_MONOMER, MetaCyc_GH2F_233_MONOMER, DelCs14_0281, DelCs14_0825, DelCs14_2763, MetaCyc_GH2F_281_MONOMER, MetaCyc_GH2F_842_MONOMER, MetaCyc_GH2F_2811_MONOMER, MetaCyc_GH2F_4173_MONOMER, DelCs14_1010, MetaCyc_GH2F_1027_MONOMER, DelCs14_0677, MetaCyc_GH2F_694_MONOMER, MetaCyc_GH2F_5654_MONOMER, DelCs14_1459, DelCs14_4476, DelCs14_5089, MetaCyc_GH2F_1005_MONOMER, MetaCyc_GH2F_1484_MONOMER, MetaCyc_GH2F_1915_MONOMER, MetaCyc_GH2F_2054_MONOMER, MetaCyc_GH2F_4550_MONOMER, MetaCyc_GH2F_5171_MONOMER, DelCs14_0811, DelCs14_4341, MetaCyc_GH2F_828_MONOMER, MetaCyc_GH2F_4415_MONOMER, DelCs14_0830, MetaCyc_GH2F_847_MONOMER, MetaCyc_GH2F_1419_MONOMER, MetaCyc_GH2F_2845_MONOMER, MetaCyc_GH2F_4272_MONOMER, MetaCyc_GH2F_4591_MONOMER, DelCs14_1464, DelCs14_4092, DelCs14_4451, DelCs14_5921, MetaCyc_GH2F_6015_MONOMER, DelCs14_1891, DelCs14_2022, DelCs14_2898, MetaCyc_GH2F_131_MONOMER